Propanoate metabolism in Kluyvera cryocrescens NBRC 102467
Subsystem of AGORA2 Kluyvera cryocrescens NBRC 102467, a genome-scale metabolic model of Kluyvera cryocrescens NBRC 102467, version 2.01. It holds 5 reactions and 10 genes.
Reactions are grouped by the subsystem they have in other AGORA2 strains.

1. Acetoacetyl Coenzyme A:Acetate Coa-Transferase (AACOAT), EC 6.2.1.16
   Acetoacetate + ATP + Coenzyme A → Acetoacetyl-CoA + AMP + Diphosphate  (cytoplasm)
   Genes: fadD and unknown gene

2. 2-Oxobutanoate formate lyase (OBTFL), EC 2.3.1.54
   2-Oxobutanoate + Coenzyme A → Formate + Propanoyl-CoA  (cytoplasm)
   Genes: pflB or KCR01S_RS19655 or KCR01S_RS10825 or cutC or pflB or grcA or pflB

3. Phosphate acetyltransferase (PTA2), EC 2.3.1.8
   hydrogenphosphate + Propanoyl-CoA → Coenzyme A + Propanoyl phosphate  (cytoplasm)
   Genes: pta

4. Propionate kinase (PPAKr), EC 2.7.2.1
   ADP + Propanoyl phosphate ⇌ ATP + Propionate  (cytoplasm)
   Genes: tdcD or ackA or tdcD

5. Acetate Coenzyme A Ligase (ADP-Forming) (ACCOAL), EC 6.2.1.13
   ATP + Coenzyme A + Propionate → ADP + hydrogenphosphate + Propanoyl-CoA  (cytoplasm)
   Genes: acs and unknown gene